Steroid biosynthesis - Hetaerina americana (American ruby spot damselfly)
KEGG pathway hamr00100
Organism: Hetaerina americana (American ruby spot damselfly) (Eukaryotes > Animals > Insects > other Insecta)
The steps and any description are KEGG's general ones. This genome's genes are matched to them by orthology.
Class: Metabolism > Lipid metabolism

[Reactions]
* 4,4-Dimethyl-5alpha-cholesta-8,14,24-trien-3beta-ol => 14-Demethyllanosterol. 14-Demethyllanosterol + NADP+ <=> 4,4-Dimethyl-5alpha-cholesta-8,14,24-trien-3beta-ol + NADPH + H+ (R05639, EC 1.3.1.70). Catalysed by Delta14-sterol reductase (lamin-B receptor): LBR (139691442).
* Cholesterol <=> Cholesterol ester. Acyl-CoA + Cholesterol <=> CoA + Cholesterol ester (R01461, EC 2.3.1.26). Catalysed by sterol O-acyltransferase: 139686633, 139691969.
* Cholesterol ester => Cholesterol. Cholesterol ester + H2O <=> Cholesterol + Fatty acid (R01462, EC 3.1.1.13). Catalysed by lysosomal acid lipase/cholesteryl ester hydrolase: 139697575, 139698021, 139698022, 139698024.

[Other genes on the map]
* 139697826
